One subsystem of Paraburkholderia_fungorum_MAG_04_testmultiplegenomes (TheMEMOLab/SalmonMicrobialGenomeAtlas_SMGA), a genome-scale metabolic model of Paraburkholderia fungorum: 5 reactions and 9 genes.
The model file names no subsystems; reactions are grouped by the subsystem or pathway that their identifiers have in BiGG, VMH, KEGG or MetaCyc, so a group may be only a fragment of its pathway.

1. carbonate hydro lyase carbon dioxide forming, EC 4.2.1.1
   H+ + Bicarbonate ⇌ H2O + CO2  (cytosol)
   Genes: (Paraburkholderia_fungorum_MAG_04__testmultiplegenomes.RAST.CDS.4449 or Paraburkholderia_fungorum_MAG_04__testmultiplegenomes.RAST.CDS.6442 or Paraburkholderia_fungorum_MAG_04__testmultiplegenomes.RAST.CDS.2847) or Paraburkholderia_fungorum_MAG_04__testmultiplegenomes.RAST.CDS.8773

2. NIRBD RXNc, EC 1.6.6.-, 1.7.1.15, 1.7.1.4
   5 H+ + 3 NADH + Nitrite → 2 H2O + Ammonium + 3 NAD+  (cytosol)
   Genes: Paraburkholderia_fungorum_MAG_04__testmultiplegenomes.RAST.CDS.2544 and Paraburkholderia_fungorum_MAG_04__testmultiplegenomes.RAST.CDS.2545 and Paraburkholderia_fungorum_MAG_04__testmultiplegenomes.RAST.CDS.2546

3. Nitrite reductase NADPH, EC 1.7.1.4
   5 H+ + 3 NADPH + Nitrite → 2 H2O + Ammonium + 3 NADP+  (cytosol)
   Genes: Paraburkholderia_fungorum_MAG_04__testmultiplegenomes.RAST.CDS.2545 or Paraburkholderia_fungorum_MAG_04__testmultiplegenomes.RAST.CDS.2546

4. Cyanate C N lyase, EC 4.2.1.104
   H+ + Bicarbonate + Cyanate ⇌ CO2 + cbmt  (cytosol)
   Genes: Paraburkholderia_fungorum_MAG_04__testmultiplegenomes.RAST.CDS.8012 or Paraburkholderia_fungorum_MAG_04__testmultiplegenomes.RAST.CDS.3934

5. carbamate hydro lyase, EC 3.5.1.110, 4.2.1.104
   2 H+ + cbmt → CO2 + Ammonium  (cytosol)
   Genes: unknown gene

Genes: Paraburkholderia_fungorum_MAG_04__testmultiplegenomes.RAST.CDS.4449, Paraburkholderia_fungorum_MAG_04__testmultiplegenomes.RAST.CDS.6442, Paraburkholderia_fungorum_MAG_04__testmultiplegenomes.RAST.CDS.2847, Paraburkholderia_fungorum_MAG_04__testmultiplegenomes.RAST.CDS.8773, Paraburkholderia_fungorum_MAG_04__testmultiplegenomes.RAST.CDS.2544, Paraburkholderia_fungorum_MAG_04__testmultiplegenomes.RAST.CDS.2545, Paraburkholderia_fungorum_MAG_04__testmultiplegenomes.RAST.CDS.2546, Paraburkholderia_fungorum_MAG_04__testmultiplegenomes.RAST.CDS.8012, Paraburkholderia_fungorum_MAG_04__testmultiplegenomes.RAST.CDS.3934

Subsystem: Nitrogen metabolism